Organism: Chryseobacterium pennae. Proteins placed by automatic annotation (unreviewed entries).

Member: 3-deoxy-8-phosphooctulonate synthase (EC 2.5.1.55). Genes: DRF65_14385 (A0A3D9C7C3)
  D-arabinose 5-phosphate + phosphoenolpyruvate + H2O = 3-deoxy-alpha-D-manno-2-octulosonate-8-phosphate + phosphate [RHEA:14053]

Pathway: lipopolysaccharide biosynthesis (bacterial outer membrane biogenesis) in Chryseobacterium pennae.
